Entner-Doudoroff pathway in Klebsiella pneumoniae subsp. pneumoniae MGH 78578

Class: Carbohydrate metabolism. Proteins placed by automatic annotation (unreviewed entries).

Member: phosphogluconate dehydratase (EC 4.2.1.12). Genes: edd (KPN_02366, A6TB21)
  6-phospho-D-gluconate = 2-dehydro-3-deoxy-6-phospho-D-gluconate + H2O [RHEA:17277]
